Isomerases: racemases and epimerases (EC 5.1) in the metabolic network rhea_THEYD of Thermodesulfovibrio yellowstonii (strain ATCC 51303 / DSM 11347 / YP87)

- NAD(P)H-hydrate epimerase: (6S)-NADHX <=> (6R)-NADHX [generic compartment 1]. Genes: THEYE_RS01640. EC 5.1.99.6
- NAD(P)H-hydrate epimerase: (6S)-NADPHX <=> (6R)-NADPHX [generic compartment 1]. Genes: THEYE_RS01640. EC 5.1.99.6
- alanine racemase: D-alanine <=> L-alanine [generic compartment 1]. Genes: alr. EC 5.1.1.1
